Menaquinone biosynthesis in Pigmentibacter JX0631

Genome GCF_029873255.1 (Bdellovibrionota); 8 of 12 orthologous groups present.

- MenF, Isochorismate synthase (COG1169; EC 5.4.4.2): QEJ31_RS06805 (WP_280593032.1, 357 aa)
- MenD, 2-succinyl-5-enolpyruvyl-6-hydroxy-3-cyclohexene-1-carboxylate synthase (COG1165; EC 2.2.1.9): QEJ31_RS06800 (WP_280593031.1, 546 aa)
- MenH, 2-succinyl-6-hydroxy-2,4-cyclohexadiene-1-carboxylate synthase (COG0596; EC 4.2.99.20): QEJ31_RS00340 (WP_280593262.1, 304 aa), QEJ31_RS01895 (WP_280592097.1, 279 aa), QEJ31_RS02625 (WP_280592241.1, 470 aa), QEJ31_RS02635 (WP_280592243.1, 240 aa), QEJ31_RS03065 (WP_280592326.1, 360 aa), QEJ31_RS03280 (WP_280592371.1, 508 aa), QEJ31_RS06745 (WP_280593020.1, 320 aa), QEJ31_RS08435 (WP_280589323.1, 276 aa), QEJ31_RS12080 (WP_280590453.1, 277 aa), QEJ31_RS13445 (WP_280590875.1, 301 aa)
- MenE/FadK, O-succinylbenzoic acid-CoA ligase (COG0318; EC 6.2.1.26): QEJ31_RS02905 (WP_280592294.1, 578 aa), QEJ31_RS06685 (WP_280593008.1, 405 aa), QEJ31_RS11670 (WP_280590328.1, 2129 aa)
- MenB, 1,4-dihydroxy-2-naphthoyl-CoA synthase (COG0447; EC 4.1.3.36): QEJ31_RS06705 (WP_280593012.1, 274 aa)
- FadM, 1,4-dihydroxy-2-naphthoyl-CoA hydrolase (COG0824; EC 3.1.2.28): QEJ31_RS03760 (WP_280592463.1, 140 aa), QEJ31_RS11950 (WP_280590419.1, 130 aa), QEJ31_RS15015 (WP_280591375.1, 146 aa)
- MenA, 1,4-dihydroxy-2-naphthoate polyprenyltransferase (COG1575; EC 2.5.1.74): QEJ31_RS06700 (WP_280593011.1, 304 aa)
- Add, 6-amino-6-deoxyfutalosine deaminase (COG1816; EC 3.5.4.40): QEJ31_RS11655 (WP_280590323.1, 336 aa)
Not found in this genome: MenC (COG1441), MqnA (COG1427), MtnN (COG0775), MqnD (COG2107)
